# Protein homeostasis > proteolysis > cysteine-type peptidase activities > C15-class pyrrolidone-carboxylate peptidase

Organism: Ceratophyllum demersum
Source: MapMan bin assignment (PLAZA 5.0)

Genes assigned to this bin (3):
- CDE06G0817
- CDE06G1091
- CDE07G1530

Identifier: 19.4.1.4
Parent bin: Protein homeostasis > proteolysis > cysteine-type peptidase activities
